N(7)-methylguanine-tRNA biosynthesis in Thermoleptolyngbya sichuanensis A183

Class: tRNA modification. Proteins placed by automatic annotation (unreviewed entries).

Member: tRNA (guanine(46)-N(7))-methyltransferase (EC 2.1.1.33). Genes: trmB (HPC62_19985, A0A6M8BMW3)
  guanosine(46) in tRNA + S-adenosyl-L-methionine = N(7)-methylguanosine(46) in tRNA + S-adenosyl-L-homocysteine [RHEA:42708]
